One subsystem of 16bestgem Desmarestia herbacea MALE, a genome-scale metabolic model of Desmarestia herbacea: 3 reactions and 18 genes.

1. Acetyl-CoA:acetyl-CoA C-acetyltransferase
   2 acetyl-CoA <=> acetoacetyl-CoA + CoA  (cytosol)
   Genes: (D_herbacea_M_contig56_12732_1) or (D_herbacea_M_contig128_1844_1 and D_herbacea_M_contig128_1843_1) or (D_herbacea_M_contig143_2588_1) or (D_herbacea_M_contig31_8364_1) or (D_herbacea_M_contig51_12109_1) or (D_herbacea_M_contig372_9582_1) or (D_herbacea_M_contig67_13925_1) or (D_herbacea_M_contig128_1844_1) or (D_herbacea_M_contig2_4986_1)

2. 3-hydroxyacyl-CoA dehydrogenase
   (S)-3-hydroxybutanoyl-CoA + NAD+ <=> acetoacetyl-CoA + H+ + NADH  (cytosol)
   Genes: (D_herbacea_M_contig116_1306_1) or (D_herbacea_M_contig56_12732_1) or (D_herbacea_M_contig72_14438_1) or (D_herbacea_M_contig51_12109_1) or (D_herbacea_M_contig153_3052_1) or (D_herbacea_M_contig634_13645_1 and D_herbacea_M_contig96_16068_1) or (D_herbacea_M_contig6_13332_1) or (D_herbacea_M_contig133_2113_1) or (D_herbacea_M_contig171_3912_1) or (D_herbacea_M_contig67_13925_1)

3. long-chain-acyl-CoA dehydrogenase
   (5Z)-tetradecenoyl-CoA + an oxidized electron-transfer flavoprotein + H+ => (2E,5Z)-tetradecenoyl-CoA + a reduced electron-transfer flavoprotein  (cytosol)
   Genes: D_herbacea_M_contig124_1682_1

Subsystem: oleate beta-oxidation